One subsystem of AGORA2 Neisseria flavescens NRL30031 H210, a genome-scale metabolic model of Neisseria flavescens NRL30031 H210, version 2.01: 4 reactions and 6 genes.
Reactions are grouped by the subsystem they have in other AGORA2 strains.

1. glycogen phosphorylase
   Glycogen + phosphate -> D-Glucose 1-phosphate  (cytoplasm)
   Genes: NEIFLAOT_RS07560 or FAH67_RS02140 [WP_003681078.1]

2. Maltose phosphorylase, EC 2.4.1.8
   Maltose + phosphate <-> beta D-Glucose 1-phosphate + D-glucose  (cytoplasm)
   Genes: NEIFLAOT_RS05610 and (NEIFLAOT_RS05610 or WP_039863924.1)

3. alpha,alpha-Trehalose:orthophosphate beta-D-glucosyltransferase, EC 2.4.1.64
   phosphate + Trehalose <-> beta D-Glucose 1-phosphate + D-glucose  (cytoplasm)
   Genes: (NEIFLAOT_RS05610 or WP_039863924.1) and NEIFLAOT_RS05610

4. Sucrose:sucrose 1F-beta-D-fructosyltransferase
   2 Sucrose <-> 1F-beta-D-Fructosylsucrose + D-glucose  (cytoplasm)
   Genes: pncB [WP_003680084.1] or NEIFLAOT_RS04200

Genes: NEIFLAOT_RS07560, FAH67_RS02140, NEIFLAOT_RS05610, WP_039863924.1, pncB, NEIFLAOT_RS04200

Subsystem: Starch and sucrose metabolism